D-glycero-D-manno-heptose 7-phosphate biosynthesis in Pseudomonas kielensis

Class: Carbohydrate biosynthesis. Proteins placed by automatic annotation (unreviewed entries).

Sub-pathway: D-glycero-alpha-D-manno-heptose 7-phosphate and D-glycero-beta-D-manno-heptose 7-phosphate from sedoheptulose 7-phosphate
Step 1 of 1: D-sedoheptulose-7-phosphate isomerase (EC 5.3.1.28). Genes: gmhA (H7995_11160, A0A7X1KXD9)
  2 D-sedoheptulose 7-phosphate = D-glycero-alpha-D-manno-heptose 7-phosphate + D-glycero-beta-D-manno-heptose 7-phosphate [RHEA:27489]
